(R)-pantothenate biosynthesis in Aspergillus arachidicola

Class: Cofactor biosynthesis. Proteins placed by automatic annotation (unreviewed entries).

Sub-pathway: (R)-pantoate from 3-methyl-2-oxobutanoate
Step 1 of 2: 3-methyl-2-oxobutanoate hydroxymethyltransferase (EC 2.1.2.11). Genes: AARAC_000384 (A0A2G7FFZ4), AARAC_007089 (A0A2G7FYM7), AARAC_001598 (A0A2G7G5L5)
  (6R)-5,10-methylene-5,6,7,8-tetrahydrofolate + 3-methyl-2-oxobutanoate + H2O = 2-dehydropantoate + (6S)-5,6,7,8-tetrahydrofolate [RHEA:11824]

Sub-pathway: (R)-pantothenate from (R)-pantoate and beta-alanine
Step 1 of 1: pantoate--beta-alanine ligase (AMP-forming) (EC 6.3.2.1). Genes: AARAC_005493 (A0A2G7FH68)
  (R)-pantoate + beta-alanine + ATP = (R)-pantothenate + AMP + diphosphate + H(+) [RHEA:10912]
